# Glycerolipid metabolism - Paraclostridium sordellii
KEGG pathway psor00561
Organism: Paraclostridium sordellii (Prokaryotes > Bacteria > Clostridia > Paraclostridium)
Genes are placed on KEGG's reference pathway by orthology. The organism may not use every step.
Only part of this genome's gene assignments is listed here.
Class: Metabolism > Lipid metabolism

Reactions
1-Acyl-sn-glycerol 3-phosphate => Phosphatidate. Phosphatidate + CoA <=> 1-Acyl-sn-glycerol 3-phosphate + Acyl-CoA (R02241, EC 2.3.1.51). Catalysed by 1-acyl-sn-glycerol-3-phosphate acyltransferase: RSJ16_09625.
Glycerol => sn-Glycerol 3-phosphate. ATP + Glycerol <=> ADP + sn-Glycerol 3-phosphate (R00847, EC 2.7.1.30). Catalysed by glycerol kinase: RSJ16_05510, RSJ16_13155.
Acyl phosphate + sn-Glycerol 3-phosphate => 1-Acyl-sn-glycerol 3-phosphate. Acyl phosphate + sn-Glycerol 3-phosphate <=> 1-Acyl-sn-glycerol 3-phosphate + Orthophosphate (R12241, EC 2.3.1.275). Catalysed by acyl phosphate:glycerol-3-phosphate acyltransferase: RSJ16_14900.
1,2-Diacyl-sn-glycerol => Phosphatidate. ATP + 1,2-Diacyl-sn-glycerol <=> ADP + Phosphatidate (R02240, EC 2.7.1.107). Catalysed by diacylglycerol kinase (ATP): RSJ16_03655; diacylglycerol kinase (ATP): RSJ16_06760.
1,2-Diacyl-sn-glycerol => 3-D-Glucosyl-1,2-diacylglycerol. UDP-glucose + 1,2-Diacyl-sn-glycerol <=> UDP + 3-D-Glucosyl-1,2-diacylglycerol (R02689, EC 2.4.1.315). Catalysed by processive 1,2-diacylglycerol beta-glucosyltransferase: RSJ16_00340, RSJ16_13250.
3-D-Glucosyl-1,2-diacylglycerol => Diglucosyldiacylglycerol. 3-D-Glucosyl-1,2-diacylglycerol + UDP-glucose <=> Diglucosyldiacylglycerol + UDP (R04377, EC 2.4.1.315). Catalysed by processive 1,2-diacylglycerol beta-glucosyltransferase: RSJ16_00340, RSJ16_13250.
Digalactosyl-diacylglycerol => 1,2-Diacyl-3-beta-D-galactosyl-sn-glycerol. Digalactosyl-diacylglycerol + H2O <=> 1,2-Diacyl-3-beta-D-galactosyl-sn-glycerol + D-Galactose (R04470, EC 3.2.1.22). Catalysed by alpha-galactosidase: RSJ16_05480.
Glycerol <=> Glycerone. Glycerol + NAD+ <=> Glycerone + NADH + H+ (R01034, EC 1.1.1.6). Catalysed by glycerol dehydrogenase: gldA (RSJ16_02420).
D-Glyceraldehyde <=> D-Glycerate. D-Glyceraldehyde + NAD+ + H2O <=> D-Glycerate + NADH + H+ (R01752, EC 1.2.1.3). Catalysed by aldehyde dehydrogenase (NAD+): RSJ16_04475.
Acyl-[acyl-carrier protein] => Acyl phosphate. Acyl-[acyl-carrier protein] + Orthophosphate <=> Acyl phosphate + Acyl-carrier protein (R12240, EC 2.3.1.274). Catalysed by phosphate acyltransferase: RSJ16_14635.
